One subsystem of EMBL GEMs Lactobacillus xiangfangensis LMG 26013, a genome-scale metabolic model of Lactobacillus xiangfangensis LMG 26013: 3 reactions and 2 genes.
The model file names no subsystems; reactions are grouped by the subsystem or pathway that their identifiers have in BiGG, VMH, KEGG or MetaCyc, so a group may be only a fragment of its pathway.

1. HSDx, EC 1.1.1.3
   L-Homoserine + NAD+ ⇌ L-Aspartate 4-semialdehyde + H+ + NADH  (cytosol)
   Genes: WP_057707875.1

2. L-allo-Threonine Aldolase, EC 4.1.2.5
   L-Allo-threonine → Acetaldehyde + Glycine  (cytosol)
   Genes: WP_057707743.1

3. Threonine aldolase, EC 4.1.2.5
   L-Threonine → Acetaldehyde + Glycine  (cytosol)
   Genes: WP_057707743.1

Subsystem: Glycine, serine, alanine, and threonine metabolism